Organism: Capsicum annuum
Source: MapMan bin assignment (PLAZA 5.0)

Genes assigned to this bin (2):
- CAN.G254.9
- CAN.G809.66

MapMan bin: Protein biosynthesis > ribosome biogenesis > large ribosomal subunit (LSU) > LSU processome > pre-60S ribosomal subunit nuclear export > NOC export complexes > component NOC2
Identifier: 17.1.2.2.2.1.2
Parent bin: Protein biosynthesis > ribosome biogenesis > large ribosomal subunit (LSU) > LSU processome > pre-60S ribosomal subunit nuclear export > NOC export complexes
